MapMan bin: Cell cycle organisation > mitosis and meiosis > meiotic recombination > meiotic exit
Species: Dioscorea dumetorum
Database: MapMan bin assignment (PLAZA 5.0)
Identifier: 13.3.5.6
Parent bin: Cell cycle organisation > mitosis and meiosis > meiotic recombination
Child terms with annotated genes: Cell cycle organisation > mitosis and meiosis > meiotic recombination > meiotic exit > meiotic exit regulator (MS5/TDM1) (1)

Cell cycle organisation > mitosis and meiosis > meiotic recombination > meiotic exit > meiotic exit regulator (MS5/TDM1) (1):
DDU002G0016
